Heme O biosynthesis in Thiemannella venezuelensis

Class: Porphyrin-containing compound metabolism. Proteins placed by automatic annotation (unreviewed entries).

Sub-pathway: heme O from protoheme
Step 1 of 1: heme o synthase (EC 2.5.1.141). Genes: ctaB (FHS22_002717, A0A841D4Y9)
  heme b + (2E,6E)-farnesyl diphosphate + H2O = Fe(II)-heme o + diphosphate [RHEA:28070]
